Aminoacyl-tRNA biosynthesis - Enterococcus montenegrensis
KEGG pathway ems00970
Organism: Enterococcus montenegrensis (Prokaryotes > Bacteria > Bacilli > Enterococcus)
The steps and any description are KEGG's general ones. This genome's genes are matched to them by orthology.
Only part of this genome's gene assignments is listed here.
Class: Genetic Information Processing > Translation

Reactions:
- L-Tyrosine => L-Tyrosyl-tRNA(Tyr). ATP + L-Tyrosine + tRNA(Tyr) <=> AMP + Diphosphate + L-Tyrosyl-tRNA(Tyr) (R02918, EC 6.1.1.1). Catalysed by tyrosyl-tRNA synthetase: tyrS (P3T75_11310).
- L-Alanine => L-Alanyl-tRNA. ATP + L-Alanine + tRNA(Ala) <=> AMP + Diphosphate + L-Alanyl-tRNA (R03038, EC 6.1.1.7). Catalysed by alanyl-tRNA synthetase: alaS (P3T75_06735), P3T75_11530.
- L-Arginine => L-Arginyl-tRNA(Arg). ATP + L-Arginine + tRNA(Arg) <=> AMP + Diphosphate + L-Arginyl-tRNA(Arg) (R03646, EC 6.1.1.19). Catalysed by arginyl-tRNA synthetase: argS (P3T75_07875).
- L-Asparagine => L-Asparaginyl-tRNA(Asn). ATP + L-Asparagine + tRNA(Asn) <=> AMP + Diphosphate + L-Asparaginyl-tRNA(Asn) (R03648, EC 6.1.1.22). Catalysed by asparaginyl-tRNA synthetase: asnS (P3T75_08450).
- L-Asparaginyl-tRNA(Asn) => L-Aspartyl-tRNA(Asn). L-Asparaginyl-tRNA(Asn) + L-Glutamate + Orthophosphate + ADP <=> L-Aspartyl-tRNA(Asn) + L-Glutamine + ATP + H2O (R04212, EC 6.3.5.6). Catalysed by aspartyl-tRNA(Asn)/glutamyl-tRNA(Gln) amidotransferase subunit A: gatA (P3T75_06515); aspartyl-tRNA(Asn)/glutamyl-tRNA(Gln) amidotransferase subunit B: gatB (P3T75_06520); aspartyl-tRNA(Asn)/glutamyl-tRNA(Gln) amidotransferase subunit C: gatC (P3T75_06510).
- L-Cysteine => L-Cysteinyl-tRNA(Cys). ATP + L-Cysteine + tRNA(Cys) <=> AMP + Diphosphate + L-Cysteinyl-tRNA(Cys) (R03650, EC 6.1.1.16). Catalysed by cysteinyl-tRNA synthetase: cysS (P3T75_12935).
- L-Glutamate => L-Glutamyl-tRNA(Gln). ATP + L-Glutamate + tRNA(Gln) <=> AMP + Diphosphate + L-Glutamyl-tRNA(Gln) (R03651, EC 6.1.1.24). Catalysed by nondiscriminating glutamyl-tRNA synthetase: gltX (P3T75_12945).
- Glutaminyl-tRNA => L-Glutamyl-tRNA(Gln). Glutaminyl-tRNA + L-Glutamate + Orthophosphate + ADP <=> L-Glutamyl-tRNA(Gln) + L-Glutamine + ATP + H2O (R03905, EC 6.3.5.7). Catalysed by aspartyl-tRNA(Asn)/glutamyl-tRNA(Gln) amidotransferase subunit A: gatA; aspartyl-tRNA(Asn)/glutamyl-tRNA(Gln) amidotransferase subunit B: gatB; aspartyl-tRNA(Asn)/glutamyl-tRNA(Gln) amidotransferase subunit C: gatC.
- Glycine => Glycyl-tRNA(Gly). ATP + Glycine + tRNA(Gly) <=> AMP + Diphosphate + Glycyl-tRNA(Gly) (R03654, EC 6.1.1.14). Catalysed by glycyl-tRNA synthetase alpha chain: glyQ (P3T75_08600); glycyl-tRNA synthetase beta chain: glyS (P3T75_08595).
- L-Histidine => L-Histidyl-tRNA(His). ATP + L-Histidine + tRNA(His) <=> AMP + Diphosphate + L-Histidyl-tRNA(His) (R03655, EC 6.1.1.21). Catalysed by histidyl-tRNA synthetase: hisS (P3T75_05185).
- L-Isoleucine => L-Isoleucyl-tRNA(Ile). ATP + L-Isoleucine + tRNA(Ile) <=> AMP + Diphosphate + L-Isoleucyl-tRNA(Ile) (R03656, EC 6.1.1.5). Catalysed by isoleucyl-tRNA synthetase: ileS (P3T75_09010).
- L-Leucine => L-Leucyl-tRNA. ATP + L-Leucine + tRNA(Leu) <=> AMP + Diphosphate + L-Leucyl-tRNA (R03657, EC 6.1.1.4). Catalysed by leucyl-tRNA synthetase: leuS (P3T75_12030).
- L-Lysine => L-Lysyl-tRNA. ATP + L-Lysine + tRNA(Lys) <=> AMP + Diphosphate + L-Lysyl-tRNA (R03658, EC 6.1.1.6). Catalysed by lysyl-tRNA synthetase, class I: lysS (P3T75_07865); lysyl-tRNA synthetase, class II: lysS (P3T75_12215).
- L-Methionine => L-Methionyl-tRNA. ATP + L-Methionine + tRNA(Met) <=> AMP + Diphosphate + L-Methionyl-tRNA (R03659, EC 6.1.1.10). Catalysed by methionyl-tRNA synthetase: metG (P3T75_11320).
- L-Methionyl-tRNA + 10-Formyltetrahydrofolate <=> Tetrahydrofolate + N-Formylmethionyl-tRNA (R03940, EC 2.1.2.9). Catalysed by methionyl-tRNA formyltransferase: fmt (P3T75_12410).
- L-Phenylalanine => L-Phenylalanyl-tRNA(Phe). ATP + L-Phenylalanine + tRNA(Phe) <=> AMP + Diphosphate + L-Phenylalanyl-tRNA(Phe) (R03660, EC 6.1.1.20). Catalysed by phenylalanyl-tRNA synthetase alpha chain: pheS (P3T75_06170); phenylalanyl-tRNA synthetase beta chain: pheT (P3T75_06175).
- L-Proline => L-Prolyl-tRNA(Pro). ATP + L-Proline + tRNA(Pro) <=> AMP + Diphosphate + L-Prolyl-tRNA(Pro) (R03661, EC 6.1.1.15). Catalysed by prolyl-tRNA synthetase: proS (P3T75_09315).
- L-Serine => L-Seryl-tRNA(Ser). ATP + L-Serine + tRNA(Ser) <=> AMP + Diphosphate + L-Seryl-tRNA(Ser) (R03662, EC 6.1.1.11). Catalysed by seryl-tRNA synthetase: serS (P3T75_00320).
- L-Threonine => L-Threonyl-tRNA(Thr). ATP + L-Threonine + tRNA(Thr) <=> AMP + Diphosphate + L-Threonyl-tRNA(Thr) (R03663, EC 6.1.1.3). Catalysed by threonyl-tRNA synthetase: thrS (P3T75_07475).
- L-Tryptophan => L-Tryptophanyl-tRNA(Trp). ATP + L-Tryptophan + tRNA(Trp) <=> AMP + Diphosphate + L-Tryptophanyl-tRNA(Trp) (R03664, EC 6.1.1.2). Catalysed by tryptophanyl-tRNA synthetase: trpS (P3T75_06185).
- L-Valine => L-Valyl-tRNA(Val). ATP + L-Valine + tRNA(Val) <=> AMP + Diphosphate + L-Valyl-tRNA(Val) (R03665, EC 6.1.1.9). Catalysed by valyl-tRNA synthetase: P3T75_09915.
- L-Aspartate => L-Aspartyl-tRNA(Asp). tRNA(Asp) + L-Aspartate + ATP <=> L-Aspartyl-tRNA(Asp) + Diphosphate + AMP (R05577, EC 6.1.1.12). Catalysed by aspartyl-tRNA synthetase: aspS (P3T75_02495).
- L-Glutamate => L-Glutamyl-tRNA(Glu). tRNA(Glu) + L-Glutamate + ATP <=> L-Glutamyl-tRNA(Glu) + Diphosphate + AMP (R05578, EC 6.1.1.24). Catalysed by nondiscriminating glutamyl-tRNA synthetase: gltX.
- L-Serine => L-Seryl-tRNA(Sec). ATP + L-Serine + tRNA(Sec) <=> AMP + Diphosphate + L-Seryl-tRNA(Sec) (R08218, EC 6.1.1.11). Catalysed by seryl-tRNA synthetase: serS.

Other genes on the map:
- P3T75_10005: tRNA-Asn [K14220]
- P3T75_02750: tRNA-Gln [K14223]
